Glutamine biosynthesis in Saccharopolyspora erythraea NRRL 2338

Genome GCF_000062885.1 (Actinomycetota); 6 of 6 orthologous groups present.

- GdhA, Glutamate dehydrogenase (COG0334; EC 1.4.1.2;EC 1.4.1.4): SACE_RS18775 (WP_037303984.1, 388 aa), SACE_RS18820 (WP_009947871.1, 391 aa), SACE_RS28670 (WP_029621430.1, 447 aa)
- GlnA, Glutamine synthetase (COG0174; EC 6.3.1.2): SACE_RS07925 (WP_009950156.1, 447 aa), SACE_RS07985 (WP_009943939.1, 474 aa), SACE_RS15015 (WP_009945329.1, 455 aa), SACE_RS25855 (WP_009951211.1, 453 aa)
- GltB1, Glutamate synthase domain 1 (COG0067; EC 1.4.1.13): SACE_RS19400 (WP_037305841.1, 1523 aa), SACE_RS27525 (WP_009948085.1, 1516 aa)
- GltB2, Glutamate synthase domain 2 (COG0069; EC 1.4.1.13): SACE_RS19400 (WP_037305841.1, 1523 aa), SACE_RS27525 (WP_009948085.1, 1516 aa)
- GltB3, Glutamate synthase domain 3 (COG0070; EC 1.4.1.13): SACE_RS19400 (WP_037305841.1, 1523 aa), SACE_RS27525 (WP_009948085.1, 1516 aa)
- GltD, NADPH-dependent glutamate synthase small chain (COG0493; EC 1.4.1.13): SACE_RS09805 (WP_009948995.1, 450 aa), SACE_RS12740 (WP_081468423.1, 659 aa), SACE_RS19395 (WP_009944731.1, 483 aa), SACE_RS20220 (WP_009946761.1, 675 aa), SACE_RS21290 (WP_009942814.1, 508 aa), SACE_RS27520 (WP_009948086.1, 500 aa)
